Organism: Micromonospora citrea. Proteins placed by automatic annotation (unreviewed entries).

Member: coproporphyrinogen III oxidase (coproporphyrin-forming) (EC 1.3.3.15). Genes: GA0070606_1606 (A0A1C6U8H0)
  coproporphyrinogen III + 3 O2 = coproporphyrin III + 3 H2O2 [RHEA:43436]
Member: coproporphyrin ferrochelatase (EC 4.99.1.9). Genes: cpfC (GA0070606_5257, A0A1C6VUI7)
  Fe-coproporphyrin III + 2 H(+) = coproporphyrin III + Fe(2+) [RHEA:49572]

Pathway: protoheme biosynthesis (porphyrin-containing compound metabolism) in Micromonospora citrea.
